L-histidine degradation into L-glutamate in Bordetella flabilis

Class: Amino-acid degradation. Proteins placed by automatic annotation (unreviewed entries).

Sub-pathway: N-formimidoyl-L-glutamate from L-histidine
Step 1 of 3: histidine ammonia-lyase (EC 4.3.1.3). Genes: hutH (BAU07_12775, A0A193GMC2)
  L-histidine = trans-urocanate + NH4(+) [RHEA:21232]
Step 2 of 3: urocanate hydratase (EC 4.2.1.49). Genes: hutU (BAU07_11155, A0A193GCN8)
  4-imidazolone-5-propanoate = trans-urocanate + H2O [RHEA:13101]
Step 3 of 3: imidazolonepropionase (EC 3.5.2.7). Genes: hutI (BAU07_11165, A0A193GC49)
  4-imidazolone-5-propanoate + H2O = N-formimidoyl-L-glutamate [RHEA:23660]
